Organism: Triticum aestivum
Source: MapMan bin assignment (PLAZA 5.0)

Component THOC1/HPR1 (3):
LOC123094024, LOC123112562, LOC123106180

Component THOC2/Tho2 (6):
- LOC123063066 (THO complex subunit 2)
- LOC123063497 (THO complex subunit 2)
- LOC123071961 (THO complex subunit 2)
- LOC123072582 (THO complex subunit 2)
- LOC123080266 (THO complex subunit 2)
- LOC123080780 (THO complex subunit 2)

Component THOC3/Tex1 (3):
- LOC123103455 (THO complex subunit 3)
- LOC123121123 (THO complex subunit 3)
- LOC123111657 (THO complex subunit 3)

Component THOC5 (3):
LOC123128578 LOC123138448 LOC123145697

Component THOC6 (3):
LOC123103569, LOC123111793, LOC123121357

Component THOC7 (3):
LOC123136021, LOC123131971, LOC123143492

MapMan bin: RNA processing > messenger ribonucleoparticle (mRNP) export > TREX/THO mRNP trafficking complex > THO subcomplex
Identifier: 16.10.1.1
Parent bin: RNA processing > messenger ribonucleoparticle (mRNP) export > TREX/THO mRNP trafficking complex
Child terms with annotated genes: RNA processing > messenger ribonucleoparticle (mRNP) export > TREX/THO mRNP trafficking complex > THO subcomplex > component THOC1/HPR1 (3); RNA processing > messenger ribonucleoparticle (mRNP) export > TREX/THO mRNP trafficking complex > THO subcomplex > component THOC2/Tho2 (6); RNA processing > messenger ribonucleoparticle (mRNP) export > TREX/THO mRNP trafficking complex > THO subcomplex > component THOC3/Tex1 (3); RNA processing > messenger ribonucleoparticle (mRNP) export > TREX/THO mRNP trafficking complex > THO subcomplex > component THOC5 (3); RNA processing > messenger ribonucleoparticle (mRNP) export > TREX/THO mRNP trafficking complex > THO subcomplex > component THOC6 (3); RNA processing > messenger ribonucleoparticle (mRNP) export > TREX/THO mRNP trafficking complex > THO subcomplex > component THOC7 (3)
